AGORA2 Fusobacterium nucleatum CTI 2: Pyruvate metabolism
Organism: Fusobacterium nucleatum CTI 2
17 reactions and 20 genes.

1. acetaldehyde dehydrogenase (acetylating), EC 1.2.1.10
   Acetaldehyde + Coenzyme A + Nicotinamide adenine dinucleotide <=> Acetyl-CoA + proton + Nicotinamide adenine dinucleotide - reduced  (cytosol)
   Genes: (HMPREF1539_RS08570 or HMPREF1539_RS10385) or HMPREF1539_RS10385

2. Acetyl-CoA:carbon-dioxide ligase (ADP-forming), EC 6.4.1.2
   Acetyl-CoA + Carboxybiotin-carboxyl-carrier protein => Holocarboxylase (biotin covalent bound to Lys residue of apoC) + Malonyl-CoA  (cytosol)
   Genes: HMPREF1539_RS02555 and HMPREF1539_RS02560

3. Pyruvate-flavodoxin oxidoreductase (EC 1.2.7.-), EC 1.2.7.1
   Acetyl-CoA + Carbon dioxide + Reduced ferredoxin <=> Coenzyme A + Oxidized ferredoxin + proton + Pyruvate  (cytosol)
   Genes: HMPREF1539_RS02155 or HMPREF1539_RS03490

4. D-Lactate Dehydrogenase, EC 1.1.1.28
   D-lactate + Nicotinamide adenine dinucleotide <=> proton + Nicotinamide adenine dinucleotide - reduced + Pyruvate  (cytosol)
   Genes: HMPREF1539_RS06925 or HMPREF1539_RS06820

5. pyruvate formate lyase, EC 2.3.1.54
   Coenzyme A + Pyruvate => Acetyl-CoA + Formate  (cytosol)
   Genes: HMPREF1539_RS07980

6. phosphotransacetylase, EC 2.3.1.8
   Acetyl-CoA + hydrogenphosphate <=> Acetyl phosphate + Coenzyme A  (cytosol)
   Genes: HMPREF1539_RS03480

7. acetate kinase, EC 2.7.2.1
   Acetate + ATP <=> Acetyl phosphate + ADP  (cytosol)
   Genes: HMPREF1539_RS03485

8. alcohol dehydrogenase (glycerol), EC 1.1.1.1
   D-Glyceraldehyde + proton + Nicotinamide adenine dinucleotide - reduced <=> Glycerol + Nicotinamide adenine dinucleotide  (cytosol)
   Genes: HMPREF1539_RS10385

9. alcohol dehydrogenase (butanol), EC 1.1.1.-
   butanol + Nicotinamide adenine dinucleotide <=> Butanal + proton + Nicotinamide adenine dinucleotide - reduced  (cytosol)
   Genes: HMPREF1539_RS02185

10. alcohol dehydrogenase Propanal
   proton + Nicotinamide adenine dinucleotide - reduced + Propanal <=> Nicotinamide adenine dinucleotide + 1-Propanol  (cytosol)
   Genes: HMPREF1539_RS10385

11. Aldose Reductase (Methylglyoxal), EC 1.1.1.-
   proton + methylglyoxal + Nicotinamide adenine dinucleotide phosphate - reduced => hydroxyacetone + Nicotinamide adenine dinucleotide phosphate  (cytosol)
   Genes: HMPREF1539_RS02185

12. Dihydroxyacetone phosphotransferase, EC 2.7.1.121
   glycerone + Phosphoenolpyruvate => Dihydroxyacetone phosphate + Pyruvate  (cytosol)
   Genes: HMPREF1539_RS10275 or HMPREF1539_RS10275 or HMPREF1539_RS10280 or HMPREF1539_RS10285 or (HMPREF1539_RS00150 or HMPREF1539_RS00095)

13. Lactaldehyde Dehydrogenase, EC 1.2.1.22
   Water + (S)-lactaldehyde + Nicotinamide adenine dinucleotide => 2 proton + L-lactate + Nicotinamide adenine dinucleotide - reduced  (cytosol)
   Genes: HMPREF1539_RS07085

14. L-Lactate dehydrogenase (ubiquinone), EC 1.1.2.3
   L-lactate + Ubiquinone-8 => Pyruvate + Ubiquinol-8  (cytosol)
   Genes: HMPREF1539_RS03495

15. L-Lactate dehydrogenase (menaquinone), EC 1.1.2.3
   L-lactate + Menaquinone 8 => Menaquinol 8 + Pyruvate  (cytosol)
   Genes: HMPREF1539_RS03495

16. D-lactate dehydrogenase, EC 1.1.2.4
   D-lactate + Ubiquinone-8 => Pyruvate + Ubiquinol-8  (cytosol)
   Genes: HMPREF1539_RS06820 or HMPREF1539_RS06925

17. Lactoylglutathione Lyase, EC 4.4.1.5
   Reduced glutathione + methylglyoxal => (R)-S-lactoylglutathionate(1-)  (cytosol)
   Genes: HMPREF1539_RS07490